Spermidine biosynthesis in Embleya hyalina

Class: Amine and polyamine biosynthesis. Proteins placed by automatic annotation (unreviewed entries).

Sub-pathway: spermidine from putrescine
Step 1 of 1: spermidine synthase (EC 2.5.1.16). Genes: speE1 (EHYA_02099, A0A401YIL7)
  S-adenosyl 3-(methylsulfanyl)propylamine + putrescine = S-methyl-5'-thioadenosine + spermidine + H(+) [RHEA:12721]
